9597 (GEMsforTrophicLevels), a genome-scale metabolic model of Pan paniscus: subsystems with one or two reactions

Fatty acid desaturation (odd-chain)
- H+ + heptadecanoyl-CoA + NADPH + O2 => (10Z)-heptadecenoyl-CoA + 2 H2O + NADP+ in the cytosol. Stearoyl Coenzyme A 9-Desaturase (EC 1.14.19.1), encoded by ENSPPAG00000019620 or SCD5 or SCD.
- H+ + heptadecanoyl-CoA + NADPH + O2 => 9-heptadecenoyl-CoA + 2 H2O + NADP+ in the cytosol. Stearoyl Coenzyme A 9-Desaturase (EC 1.14.19.1), encoded by ENSPPAG00000019620 or SCD5 or SCD.

Beta oxidation of odd-chain fatty acids (peroxisomal)
- 10 CoA + 10 H2O + 10 NAD+ + 10 O2 + tricosanoyl-CoA => 10 acetyl-CoA + 10 H+ + 10 H2O2 + 10 NADH + propanoyl-CoA in the peroxisome. HMR 3056, no gene assigned. PMID 16756494.

Alkaloids biosynthesis
- ecgonine <=> Pseudoecgonine in the endoplasmic reticulum. Ecgonine Isomerase, Endoplasmatic Reticulum (EC 5.1.-.-), no gene assigned. PMID 8572717.
- ATP + CoA + H+ + Pseudoecgonine => AMP + PPi + Pseudoecgonyl Coenzyme A in the endoplasmic reticulum. Pseudoecgonine Coenzyme A Transferase, Endoplasmatic Reticulum, no gene assigned. PMID 8572717.

Vitamin C metabolism
- 2 H2O + NAD+ + D-glucurono-6,3-lactone => 3 H+ + NADH + D-glucarate in the mitochondria. D-Glucuronolactone:NAD+ Oxidoreductase, Mitochondrial (EC 1.5.1.12), encoded by ALDH1B1 or ALDH4A1 or ALDH2. PMID 3779687.
- monodehydroascorbate => dehydroascorbic acid + H+ in the cytosol. RE2898C (EC 1.1.1.188), no gene assigned. PMID 11160563.

Heme degradation
- 5 H+ + heme + 3 NADPH + 3 O2 => biliverdin + CO + Fe2+ + 3 H2O + 3 NADP+ in the cytosol. Heme Oxygenase 1 (EC 1.14.99.3), encoded by HMOX2 or HMOX1. PMID 16356137.
- bilirubin + UDP-glucuronate <=> bilirubin-monoglucuronoside + UDP in the cytosol. UDP-Glucuronosyltransferase 1-10 Precursor, Cytosol, no gene assigned. PMID 21749716.

Urea cycle
- 2 ATP + CO2 + H2O + NH4+ => 2 ADP + carbamoyl-phosphate + 3 H+ + Pi in the mitochondria. Carbon-Dioxide:Ammonia Ligase (ADP-Forming, Carbamate-Phosphorylating) (EC 6.3.4.16), encoded by CPS1. PMID 15897806, 175068, 2893372, 3886433, 4347313, 7248316.
- 4-aminobutanal <=> 1-pyrroline + H2O in the cytosol. RE0691 (EC 2.6.1.82), no gene assigned. PMID 10047787, 7040832.

Vitamin B2 metabolism
- FAD + H2O => AMP + 2 H+ + FMN in the extracellular. FAD Diphosphatase (EC 3.6.1.18, 3.6.1.9), encoded by ENPP1.
- 4 Fe2+ + 4 H+ + O2 => 4 Fe3+ + 2 H2O in the cytosol. Ferroxidase (EC 1.16.3.1), encoded by HEPH.

CoA catabolism
- H2O + CoA => Pi + dephospho-CoA in the extracellular. Lysosomal Acid Phosphorylase (CoA), no gene assigned.

Triacylglycerol synthesis
- acylglycerone-phosphate + H+ + NADPH => NADP+ + Lysophosphatidic Acid in the peroxisome. Acyl-DHAP Reductase (EC 1.1.1.101), no gene assigned. PMID 23026158, 15376627.

Hippurate metabolism
- ATP + CoA + benzoate => AMP + PPi + Benzoyl Coenzyme A in the mitochondria. Benzoyl Coenzyme A Formation, no gene assigned. PMID 20849615, 23342949.
- glycine + Benzoyl Coenzyme A => CoA + H+ + hippurate in the mitochondria. Hippurate (Benzoylglycinate) Formation, no gene assigned. PMID 20849615, 23342949.